Organism: Comamonas testosteroni. Proteins placed by automatic annotation (unreviewed entries).

Member: ribonucleoside-diphosphate reductase (EC 1.17.4.1). Genes: DZC30_06630 (A0A373FP53), DZC30_06625 (A0A373FP68), nrdA_2 (NCTC10698_04532, A0A8B4S7Y7), nrdB (NCTC10698_04533, A0A8B4SBE4)
  a 2'-deoxyribonucleoside 5'-diphosphate + [thioredoxin]-disulfide + H2O = a ribonucleoside 5'-diphosphate + [thioredoxin]-dithiol [RHEA:23252]

Pathway: DNA replication (genetic information processing) in Comamonas testosteroni.
